# Lipid metabolism > glycerolipid biosynthesis > phosphatidylcholine > phosphatidylcholine:diacylglycerol cholinephosphotransferase (PDCT)

Organism: Oryza sativa Kitaake
Source: MapMan bin assignment (PLAZA 5.0)

Genes assigned to this bin (1):
- OsKitaake06g208703

Identifier: 5.2.5.7
Parent bin: Lipid metabolism > glycerolipid biosynthesis > phosphatidylcholine
